1965230.3 (emmamglass/ProbioticsAndWomensHealth): Nicotinate and nicotinamide metabolism
Organism: Saezia sanguinis
18 reactions and 23 genes.
The model file names no subsystems; reactions are grouped by the subsystem or pathway that their identifiers have in BiGG, VMH, KEGG or MetaCyc, so a group may be only a fragment of its pathway.
Identifiers like tep:TepRe1_0405 are KEGG genes, often of other species, which seem to stand in for this genome's matching genes.

1. 2,3-Dimethylmalate pyruvate-lyase (rxn00987_c), EC 4.1.3.32
   2,3-Dimethylmalate <-> Propionate + Pyruvate  (cytosol)
   Genes: tep:TepRe1_0405

2. Nicotinamidase (rxn38280_c), EC 3.5.1.19, 3.5.1.4
   Nicotinamide + H2O <-> Niacin + NH3  (cytosol)
   Genes: achi:CDG60_17660

3. Nicotinate Phosphoribosyltransferase (rxn31946_c), EC 2.4.2.11
   PPi + Nicotinate ribonucleotide <-> PRPP + Niacin  (cytosol)
   Genes: oto:ADJ79_00445 or aaxa:NCTC10138_01451

4. nicotinate:cytochrome 6-oxidoreductase (hydroxylating) (rxn16315_c), EC 1.17.2.1
   2 Ferricytochrome + H2O + Niacin <-> 2 Ferrocytochrome + 6-Hydroxynicotinate + 2 H+  (cytosol)
   Genes: slq:M495_11520

5. Rxnbwi-19.X (rxn38696_c), EC 2.7.1.23
   ATP + NAD <-> NADP + ADP + H+  (cytosol)
   Genes: aaa:Acav_3516 or mrm:A7982_08914

6. Maleamate Amidohydrolase (rxn02523_c), EC 3.5.1.107
   Maleate + NH3 <-> Maleamate + H2O  (cytosol)
   Genes: neo:CYG48_16650 or mln:A9174_30220

7. NAD diphosphatase (rxn38181_c), EC 3.6.1.22, 3.6.1.9
   H2O + NAD -> AMP + 2 H+ + Nicotinamide ribonucleotide  (cytosol)
   Genes: btei:WS51_17290

8. Nicotinamide-D-ribonucleotide amidohydrolase (rxn01669_c), EC 3.5.1.42
   Nicotinamide ribonucleotide + H2O <-> Nicotinate ribonucleotide + NH3  (cytosol)
   Genes: bsed:DN745_03290 or amon:H9L24_13110

9. Atp:Nicotinamide-Nucleotide Adenylyltransferase, Nucleus (rxn35310_c), EC 2.7.7.1, 2.7.7.18
   ATP + Nicotinate ribonucleotide -> PPi + Deamido-NAD  (cytosol)
   Genes: gdj:Gdia_1083 or rgu:A4W93_11275

10. Nad(+) Synthase (Glutamine-Hydrolysing) (rxn33083_c), EC 6.3.5.1
   L-Glutamine + Deamido-NAD + H2O + ATP -> NAD + PPi + AMP + L-Glutamate + 2 H+  (cytosol)
   Genes: lhk:LHK_01269 or lih:L63ED372_02012

11. Deamino-NAD+ nucleotidohydrolase (rxn02154_c), EC 3.6.1.22, 3.6.1.9
   H2O + Deamido-NAD <-> AMP + 2 H+ + Nicotinate ribonucleotide  (cytosol)
   Genes: btei:WS51_17290

12. Nicotinate D-ribonucleotide phosphohydrolase (rxn02400_c), EC 3.1.3.5
   H2O + Nicotinate ribonucleotide -> Nicotinate D-ribonucleoside + Phosphate  (cytosol)
   Genes: mdv:C5Q96_06450 or acel:acsn021_34180 or lim:L103DPR2_00648 or rhy:RD110_20955

13. Atp:Nicotinamide-Nucleotide Adenylyltransferase, Nucleus (rxn35311_c), EC 2.7.7.1, 2.7.7.18
   ATP + Nicotinamide ribonucleotide <-> NAD + PPi  (cytosol)
   Genes: gdj:Gdia_1083 or rgu:A4W93_11275

14. Nicotinamide ribonucleotide phosphohydrolase (rxn30860_c), EC 3.1.3.5
   H2O + Nicotinamide ribonucleotide <-> N-Ribosylnicotinamide + Phosphate  (cytosol)
   Genes: mdv:C5Q96_06450 or acel:acsn021_34180 or lim:L103DPR2_00648 or rhy:RD110_20955

15. Nad(P)(+) Transhydrogenase (B-Specific) (rxn32580_c), EC 1.6.1.1, 1.6.1.2, 1.6.1.3
   NAD + NADPH <-> NADH + NADP  (cytosol)
   Genes: hpr:PARA_18120

16. L-aspartate:NADP+ oxidoreductase (deaminating) (rxn05117_c), EC 1.4.1.21
   NADP + L-Aspartate <-> NADPH + H+ + Iminoaspartate  (cytosol)
   Genes: sted:SPTER_11050

17. Quinolinate Synthase (rxn20661_c), EC 2.5.1.72
   Glycerone-phosphate + Iminoaspartate -> Quinolinate + 2 H2O + Phosphate + H+  (cytosol)
   Genes: saga:M5M_19155

18. L-aspartate:NAD+ oxidoreductase (deaminating) (rxn05119_c), EC 1.4.1.21
   NAD + L-Aspartate <-> NADH + H+ + Iminoaspartate  (cytosol)
   Genes: sted:SPTER_11050

Genes: lhk:LHK_01269, lih:L63ED372_02012, bsed:DN745_03290, amon:H9L24_13110, saga:M5M_19155, tep:TepRe1_0405, achi:CDG60_17660, aaa:Acav_3516, mrm:A7982_08914, neo:CYG48_16650, mln:A9174_30220, gdj:Gdia_1083, rgu:A4W93_11275, mdv:C5Q96_06450, acel:acsn021_34180, lim:L103DPR2_00648, rhy:RD110_20955, oto:ADJ79_00445, aaxa:NCTC10138_01451, btei:WS51_17290, hpr:PARA_18120, sted:SPTER_11050, slq:M495_11520